Phospholipid biosynthesis in Bacterioplanes sanyensis NV9

Genome GCF_002237535.1 (Gammaproteobacteria); 8 of 8 orthologous groups present.

- PlsB, Glycerol-3-phosphate O-acyltransferase (COG2937; EC 2.3.1.15): CHH28_RS11225 (WP_094060394.1, 828 aa)
- PlsC, 1-acyl-sn-glycerol-3-phosphate acyltransferase (COG0204; EC 2.3.1.51): CHH28_RS04445 (WP_094059176.1, 273 aa), CHH28_RS13190 (WP_094060751.1, 319 aa), CHH28_RS16930 (WP_094061427.1, 294 aa), CHH28_RS18535 (WP_094061707.1, 194 aa)
- CdsA, CDP-diglyceride synthetase (COG0575; EC 2.7.7.41): CHH28_RS11470 (WP_094060437.1, 281 aa)
- Cls, Phosphatidylserine/phosphatidylglycerophosphate/cardiolipin synthase (COG1502; EC 2.7.8.8): CHH28_RS08380 (WP_157729840.1, 514 aa), CHH28_RS12130 (WP_094060553.1, 460 aa)
- Psd, Phosphatidylserine decarboxylase (COG0688; EC 4.1.1.65): CHH28_RS09395 (WP_094060070.1, 287 aa)
- PgsA, Phosphatidylglycerophosphate synthase (COG0558; EC 2.7.8.5): CHH28_RS14385 (WP_094060962.1, 184 aa)
- PgpA, Phosphatidylglycerophosphatase A (COG1267; EC 3.1.3.27): CHH28_RS06575 (WP_094059560.1, 158 aa)
- PgpB, Membrane-associated phospholipid phosphatase (COG0671; EC 3.1.3.27): CHH28_RS19675 (WP_094061913.1, 190 aa)
